Organism: Magnolia biondii
Source: MapMan bin assignment (PLAZA 5.0)

NADH:cytochrome-b5 reductase (2):
MBI19_g34089_MAGBIO, MBI13_g41273_MAGBIO

Shuttle hemoprotein (8):
MBI10_g06897_MAGBIO MBI12_g13709_MAGBIO MBI07_g40373_MAGBIO MBI04_g33416_MAGBIO MBI07_g32041_MAGBIO MBI07_g39813_MAGBIO MBI11_g04275_MAGBIO MBI19_g06122_MAGBIO

MapMan bin: Cell wall organisation > cutin and suberin > cuticular lipid formation > alkane-forming pathway > CER1-CER3 alkane-forming complex > electron supply module
Identifier: 21.9.1.7.1.3
Parent bin: Cell wall organisation > cutin and suberin > cuticular lipid formation > alkane-forming pathway > CER1-CER3 alkane-forming complex
Child terms with annotated genes: Cell wall organisation > cutin and suberin > cuticular lipid formation > alkane-forming pathway > CER1-CER3 alkane-forming complex > electron supply module > NADH:cytochrome-b5 reductase (CBR) (2); Cell wall organisation > cutin and suberin > cuticular lipid formation > alkane-forming pathway > CER1-CER3 alkane-forming complex > electron supply module > electron shuttle hemoprotein (Cyt-b5) (8)
